# Protein translocation > endoplasmic reticulum > co-translational insertion system > SRP (signal recognition particle) complex

Organism: Actinidia chinensis
Source: MapMan bin assignment (PLAZA 5.0)

Protein translocation > endoplasmic reticulum > co-translational insertion system > SRP (signal recognition particle) complex > component SRP19 (2):
Actinidia01056, Actinidia18502

Protein translocation > endoplasmic reticulum > co-translational insertion system > SRP (signal recognition particle) complex > component SRP72 (2):
Actinidia08096, Actinidia30683

Protein translocation > endoplasmic reticulum > co-translational insertion system > SRP (signal recognition particle) complex > component SRP9 (2):
- Actinidia21168
- Actinidia24948

Protein translocation > endoplasmic reticulum > co-translational insertion system > SRP (signal recognition particle) complex > component SRP14 (2):
- Actinidia11445
- Actinidia27107

Protein translocation > endoplasmic reticulum > co-translational insertion system > SRP (signal recognition particle) complex > component SRP54 (2):
Actinidia01737 Actinidia15753

Protein translocation > endoplasmic reticulum > co-translational insertion system > SRP (signal recognition particle) complex > component SRP68 (3):
Actinidia36840, Actinidia18306, Actinidia08906

Identifier: 23.3.1.1
Parent bin: Protein translocation > endoplasmic reticulum > co-translational insertion system
Child terms with annotated genes: Protein translocation > endoplasmic reticulum > co-translational insertion system > SRP (signal recognition particle) complex > component SRP19 (2); Protein translocation > endoplasmic reticulum > co-translational insertion system > SRP (signal recognition particle) complex > component SRP72 (2); Protein translocation > endoplasmic reticulum > co-translational insertion system > SRP (signal recognition particle) complex > component SRP9 (2); Protein translocation > endoplasmic reticulum > co-translational insertion system > SRP (signal recognition particle) complex > component SRP14 (2); Protein translocation > endoplasmic reticulum > co-translational insertion system > SRP (signal recognition particle) complex > component SRP54 (2); Protein translocation > endoplasmic reticulum > co-translational insertion system > SRP (signal recognition particle) complex > component SRP68 (3)
